Protein translocation > endoplasmic reticulum > GET post-translational insertion system > GET4-GET5 scaffold subcomplex > component SGT2
Solanum lycopersicum, MapMan bin assignment (MapMan store resource 539)

Identifier: 23.3.2.4.2
Parent bin: Protein translocation > endoplasmic reticulum > GET post-translational insertion system > GET4-GET5 scaffold subcomplex

Genes assigned to this bin (1):
- LOC101245907 (small glutamine-rich tetratricopeptide repeat-containing protein 2)
